Starch and sucrose metabolism - Ustilaginoidea virens
KEGG pathway uvi00500
Organism: Ustilaginoidea virens (Eukaryotes > Fungi > Ascomycetes > Sordariomycetes)
Derived from the reference map by orthology, which does not show that the pathway is active here.
Only part of this genome's gene assignments is listed here.
Class: Metabolism > Carbohydrate metabolism

## Glycogen biosynthesis, glucose-1P => glycogen/starch (module M00854, complete in this genome)
1) D-Glucose 1-phosphate => UDP-glucose. UTP + D-Glucose 1-phosphate <=> Diphosphate + UDP-glucose (R00289, EC 2.7.7.9). Catalysed by UTP--glucose-1-phosphate uridylyltransferase: UV8b_02150 (66062928).
2) UDP-glucose => Amylose. UDP-glucose + Amylose <=> UDP + Amylose (R00292, EC 2.4.1.11). Catalysed by glycogen synthase: UV8b_02746 (66063524); glycogenin: UV8b_03644 (66064422).
3) From the substrate of step 1: D-Glucose 1-phosphate => ADP-glucose. Reaction R00948.
4) ADP-glucose => Amylose. Reaction R02421.
5) Amylose <=> Starch (R02110, EC 2.4.1.18). Catalysed by 1,4-alpha-glucan branching enzyme: UV8b_05055 (66065833).

## Glycogen degradation, glycogen => glucose-6P (module M00855, complete in this genome)
1) Starch => D-Glucose 1-phosphate. Starch + Orthophosphate <=> Amylose + D-Glucose 1-phosphate (R02111, EC 2.4.1.1). Catalysed by glycogen phosphorylase: UV8b_04240 (66065018); glycogen debranching enzyme: UV8b_03607 (66064385).
2) D-Glucose 1-phosphate <=> D-Glucose 6-phosphate (R08639, EC 5.4.2.2). Catalysed by phosphoglucomutase: UV8b_02069 (66062847).

## Further reactions
D-Glucose => D-Glucose 6-phosphate. ATP + D-Glucose <=> ADP + D-Glucose 6-phosphate (R00299, EC 2.7.1.1). Catalysed by hexokinase: UV8b_01923 (66062701), UV8b_02335 (66063113), UV8b_05345 (66066122).
alpha,alpha-Trehalose => D-Glucose. alpha,alpha-Trehalose + H2O <=> 2 D-Glucose (R00010, EC 3.2.1.28). Catalysed by alpha,alpha-trehalase: UV8b_04523 (66065301); alpha,alpha-trehalase: UV8b_01483 (66062261).
D-Glucose 6-phosphate <=> D-Fructose 6-phosphate (R00771, EC 5.3.1.9). Catalysed by glucose-6-phosphate isomerase: UV8b_01012 (66061790).
UDP-glucose + D-Glucose 6-phosphate => alpha,alpha'-Trehalose 6-phosphate. UDP-glucose + alpha-D-Glucose 6-phosphate <=> UDP + alpha,alpha'-Trehalose 6-phosphate (R02737, EC 2.4.1.15). Catalysed by trehalose 6-phosphate synthase/phosphatase: UV8b_02585 (66063363), UV8b_07751 (66068528).
alpha,alpha'-Trehalose 6-phosphate => alpha,alpha-Trehalose. alpha,alpha'-Trehalose 6-phosphate + H2O <=> alpha,alpha-Trehalose + Orthophosphate (R02778, EC 3.1.3.12). Catalysed by trehalose 6-phosphate synthase/phosphatase: UV8b_02585, UV8b_07751.
Cellobiose => D-Glucose. Cellobiose + H2O <=> 2 D-Glucose (R00306, EC 3.2.1.21). Catalysed by beta-glucosidase: UV8b_00809 (66061587); beta-glucosidase: UV8b_03154 (66063932), UV8b_03444 (66064222), UV8b_04646 (66065424), UV8b_04781 (66065559), UV8b_06684 (66067461).
Cellulose => Cellodextrin. Cellulose + H2O <=> Cellulose + Cellodextrin (R11307, EC 3.2.1.4). Catalysed by endoglucanase: UV8b_01746 (66062524), UV8b_03066 (66063844).
Cellodextrin => Cellobiose + D-Glucose. Cellodextrin + (n-2) H2O <=> (n-2) D-Glucose + Cellobiose (R02887, EC 3.2.1.21). Catalysed by beta-glucosidase: UV8b_00809; beta-glucosidase: UV8b_03154, UV8b_03444, UV8b_04646, UV8b_04781, UV8b_06684.
Cellodextrin <=> Cellobiose (R11308, EC 3.2.1.4). Catalysed by endoglucanase: UV8b_01746, UV8b_03066.
Starch => D-Glucose. Starch + H2O <=> D-Glucose + Starch (R01790, EC 3.2.1.3). Catalysed by glucoamylase: UV8b_04918 (66065696).
Starch <=> Dextrin + Maltose (R02112, EC 3.2.1.1). Catalysed by alpha-amylase: UV8b_05889 (66066666), UV8b_07614 (66068391).
Maltose => D-Glucose. Maltose + H2O <=> 2 D-Glucose (R00028, EC 3.2.1.20). Catalysed by alpha-glucosidase: UV8b_04728 (66065506), UV8b_04775 (66065553), UV8b_05418 (66066195).
Dextrin => D-Glucose. Dextrin + H2O <=> D-Glucose + Dextrin (R01791, EC 3.2.1.10, 3.2.1.3). Catalysed by glucoamylase: UV8b_04918; oligo-1,6-glucosidase: UV8b_05883 (66066660).
Maltodextrin => Maltose. Maltodextrin + H2O <=> Maltose (R11262, EC 3.2.1.1). Catalysed by alpha-amylase: UV8b_05889, UV8b_07614.
Sucrose => D-Glucose + D-Fructose. Sucrose + H2O <=> D-Fructose + D-Glucose (R00801, EC 3.2.1.10, 3.2.1.20, 3.2.1.26). Catalysed by oligo-1,6-glucosidase: UV8b_05883; alpha-glucosidase: UV8b_04728, UV8b_04775, UV8b_05418; beta-fructofuranosidase: UV8b_00190 (66060968), UV8b_04720 (66065498).
D-Fructose => D-Fructose 6-phosphate. ATP + D-Fructose <=> ADP + D-Fructose 6-phosphate (R00760, EC 2.7.1.1). Catalysed by hexokinase: UV8b_01923, UV8b_02335, UV8b_05345.
Sucrose 6-phosphate => D-Fructose + D-Glucose 6-phosphate. Sucrose 6-phosphate + H2O <=> D-Fructose + D-Glucose 6-phosphate (R03921, EC 3.2.1.26). Catalysed by beta-fructofuranosidase: UV8b_00190, UV8b_04720.
Isomaltose => D-Glucose. Isomaltose + H2O <=> alpha-D-Glucose + D-Glucose (R01718, EC 3.2.1.10). Catalysed by oligo-1,6-glucosidase: UV8b_05883.
UDP-glucose => 1,3-beta-D-Glucan. UDP-glucose + 1,3-beta-D-Glucan <=> UDP + 1,3-beta-D-Glucan (R03118, EC 2.4.1.34). Catalysed by 1,3-beta-glucan synthase: UV8b_06341 (66067118).
1,3-beta-D-Glucan => D-Glucose. 1,3-beta-D-Glucan + H2O <=> D-Glucose + 1,3-beta-D-Glucan (R00308, EC 3.2.1.39, 3.2.1.58). Catalysed by glucan endo-1,3-beta-D-glucosidase: UV8b_00577 (66061355), UV8b_04913 (66065691); glucan 1,3-beta-glucosidase: UV8b_03408 (66064186), UV8b_05361 (66066138).
beta-D-Glucoside => D-Glucose. beta-D-Glucoside + H2O <=> D-Glucose + ROH (R03527, EC 3.2.1.21). Catalysed by beta-glucosidase: UV8b_00809; beta-glucosidase: UV8b_03154, UV8b_03444, UV8b_04646, UV8b_04781, UV8b_06684.

## Other genes on the map
UV8b_05798 (66066575): trehalose 6-phosphate synthase complex regulatory subunit [K22337]

## Modules complete in this genome
Glycogen degradation, glycogen => glucose-6P (M00855)
Glycogen biosynthesis, glucose-1P => glycogen/starch (M00854)
